Chlorocyclohexane and chlorobenzene degradation - Candidatus Methylopumilus universalis
KEGG pathway muv00361
Organism: Candidatus Methylopumilus universalis (Prokaryotes > Bacteria > Betaproteobacteria > Methylopumilus)
Genes are placed on KEGG's reference pathway by orthology. The organism may not use every step.
Only part of this genome's gene assignments is listed here.
Class: Metabolism > Xenobiotics biodegradation and metabolism

## Reactions
- 2,5-Dichloro-carboxymethylenebut-2-en-4-olide => 2,5-Dichloro-4-oxohex-2-enedioate. 2,5-Dichloro-carboxymethylenebut-2-en-4-olide + H2O <=> 2,5-Dichloro-4-oxohex-2-enedioate (R06835, EC 3.1.1.45). Catalysed by carboxymethylenebutenolidase: FIT94_06280.
- cis-2-Chloro-4-carboxymethylenebut-2-en-1,4-olide => 2-Chloromaleylacetate. cis-2-Chloro-4-carboxymethylenebut-2-en-1,4-olide + H2O <=> 2-Chloromaleylacetate (R05511, EC 3.1.1.45). Catalysed by carboxymethylenebutenolidase: FIT94_06280.
- trans-4-Carboxymethylenebut-2-en-4-olide => 2-Maleylacetate. trans-4-Carboxymethylenebut-2-en-4-olide + H2O <=> 2-Maleylacetate (R06838, EC 3.1.1.45). Catalysed by carboxymethylenebutenolidase: FIT94_06280.
- cis-4-Carboxymethylenebut-2-en-4-olide => 2-Maleylacetate. cis-4-Carboxymethylenebut-2-en-4-olide + H2O <=> 2-Maleylacetate (R03893, EC 3.1.1.45). Catalysed by carboxymethylenebutenolidase: FIT94_06280.
- Protoanemonin => cis-Acetylacrylate. Protoanemonin + H2O <=> cis-Acetylacrylate (R05510, EC 3.1.1.45). Catalysed by carboxymethylenebutenolidase: FIT94_06280.
- 2,3,5-Trichlorodienelactone => 2,3,5-Trichloromaleylacetate. 2,3,5-Trichlorodienelactone + H2O <=> 2,3,5-Trichloromaleylacetate (R09136, EC 3.1.1.45). Catalysed by carboxymethylenebutenolidase: FIT94_06280.
